A KEGG organism pathway
Organism: Drechmeria coniospora (Eukaryotes > Fungi > Ascomycetes > Sordariomycetes)
Projected from a reference pathway through KEGG orthologs, so not all of it need apply to this organism.

[Reactions]
  Globotriaosylceramide => Lactosylceramide. H2O + Globotriaosylceramide <=> D-Galactose + Lactosylceramide (R05961, EC 3.2.1.22). Catalysed by alpha-galactosidase: DCS_01973 (63714616).
  Globoside => Globotriaosylceramide. H2O + Globoside <=> N-Acetyl-D-galactosamine + Globotriaosylceramide (R05963, EC 3.2.1.52). Catalysed by hexosaminidase: DCS_00343 (63712986).

The pathway described above: Glycosphingolipid biosynthesis - globo and isoglobo series - Drechmeria coniospora
KEGG pathway dcon00603
Class: Metabolism > Glycan biosynthesis and metabolism
